MapMan bin: Protein biosynthesis > ribosome biogenesis > large ribosomal subunit (LSU) > LSU processome > pre-60S ribosomal subunit nuclear assembly > PES-BOP1-WDR12 (PeBoW) complex > component BOP1
Species: Zea mays
Database: MapMan bin assignment (PLAZA 5.0)
Identifier: 17.1.2.2.1.10.2
Parent bin: Protein biosynthesis > ribosome biogenesis > large ribosomal subunit (LSU) > LSU processome > pre-60S ribosomal subunit nuclear assembly > PES-BOP1-WDR12 (PeBoW) complex

Genes assigned to this bin (1):
- LOC100382622 (ribosome biogenesis protein BOP1 homolog)
